Glutathione biosynthesis in Serilophus lunatus

Class: Sulfur metabolism. Proteins placed by automatic annotation (unreviewed entries).

Sub-pathway: glutathione from L-cysteine and L-glutamate
Step 1 of 2: glutamate--cysteine ligase (EC 6.3.2.2). Genes: Gclc (SERLUN_R00706, A0A7L1CS46)
  L-cysteine + L-glutamate + ATP = gamma-L-glutamyl-L-cysteine + ADP + phosphate + H(+) [RHEA:13285]
Step 2 of 2: glutathione synthase (EC 6.3.2.3). Genes: Gss (SERLUN_R06169, A0A7L1D0Z1)
  gamma-L-glutamyl-L-cysteine + glycine + ATP = glutathione + ADP + phosphate + H(+) [RHEA:13557]
  gamma-L-glutamyl-(2S)-2-aminobutanoate + glycine + ATP = ophthalmate + ADP + phosphate + H(+) [RHEA:72075]

Not placed at a step:
Other members. Genes: Gclm (SERLUN_R03382, A0A7L1DM46)
